Sopen06g025710 targets
Solanum pennellii, PlantRegMap

Method: promoter scan with the factor's binding motif, no further support

Genes with the motif in their promoter (867):
Sopen09g035850, Sopen09g005440, Sopen12g032230, Sopen11g010110, Sopen06g020830, Sopen09g020950, Sopen04g032320, Sopen03g020970, Sopen03g037420, Sopen04g030020, Sopen08g012940, Sopen07g015150, Sopen05g012120, Sopen03g006400, Sopen11g021300, Sopen11g019230, Sopen03g017520, Sopen04g010720, Sopen11g014380, Sopen03g003200, Sopen03g009550, Sopen06g006870, Sopen02g021640, Sopen04g011730, Sopen05g004790,
Sopen05g017200, Sopen01g043130, Sopen05g024620, Sopen02g001650, Sopen00g008510, Sopen01g045990, Sopen08g028190, Sopen04g018470, Sopen03g031200, Sopen03g033540, Sopen12g019040, Sopen10g026430, Sopen04g005700, Sopen02g020810, Sopen09g015510, Sopen04g017470, Sopen03g038130, Sopen01g016000, Sopen05g018140, Sopen10g016210, Sopen00g005700, Sopen02g023030, Sopen01g049140, Sopen03g022990, Sopen01g042500,
Sopen02g010530, Sopen02g010110, Sopen01g040190, Sopen01g021420, Sopen01g014630, Sopen02g006390, Sopen01g012350, Sopen01g004660, Sopen09g017670, Sopen03g036900, Sopen11g009900, Sopen10g033810, Sopen04g033390, Sopen10g026000, Sopen11g024470, Sopen02g019380, Sopen06g002540, Sopen03g010700, Sopen11g002540, Sopen10g014040, Sopen04g019760, Sopen06g027070, Sopen11g020340, Sopen08g013400, Sopen01g010100,
Sopen02g036260, Sopen07g026840, Sopen01g013390, Sopen03g023640, Sopen00g012250, Sopen07g014490, Sopen04g018090, Sopen01g027570, Sopen03g028670, Sopen02g034470, Sopen03g014530, Sopen08g001640, Sopen00g005020, Sopen01g012300, Sopen10g035460, Sopen03g017850, Sopen05g014680, Sopen10g019440, Sopen03g017800, Sopen04g012830, Sopen08g010460, Sopen01g010440, Sopen03g008290, Sopen09g019390, Sopen10g011480,
Sopen11g010630, Sopen01g006540, Sopen11g027650, Sopen03g039460, Sopen09g008530, Sopen05g015130, Sopen01g003570, Sopen09g016880, Sopen02g038190, Sopen06g012260, Sopen10g026190, Sopen08g021450, Sopen06g010700, Sopen03g018230, Sopen09g018630, Sopen04g016650, Sopen10g028270, Sopen09g027090, Sopen09g031470, Sopen08g019000, Sopen05g022850, Sopen05g020720, Sopen05g028040, Sopen10g032630, Sopen02g023890,
Sopen02g002800, Sopen06g028320, Sopen04g021460, Sopen01g011390, Sopen04g019550, Sopen08g025170, Sopen05g010370, Sopen07g012550, Sopen10g029570, Sopen02g032180, Sopen10g026070, Sopen08g026300, Sopen05g012350, Sopen03g009330, Sopen01g022210, Sopen04g004220, Sopen10g010630, Sopen07g004270, Sopen01g032570, Sopen05g004150, Sopen12g025910, Sopen05g022580, Sopen08g022270, Sopen02g038280, Sopen05g028280,
Sopen03g014210, Sopen07g023500, Sopen03g004340, Sopen09g022310, Sopen02g029560, Sopen09g022320, Sopen05g017560, Sopen08g013750, Sopen05g012510, Sopen12g015880, Sopen01g012640, Sopen12g025140, Sopen10g011710, Sopen08g031540, Sopen11g025920, Sopen05g031960, Sopen10g015090, Sopen10g028410, Sopen01g033460, Sopen08g001130, Sopen04g032820, Sopen05g014530, Sopen03g039630, Sopen01g009240, Sopen03g029790,
Sopen02g004490, Sopen10g018560, Sopen11g013480, Sopen04g002590, Sopen04g016900, Sopen11g011610, Sopen12g001490, Sopen08g022780, Sopen09g031490, Sopen06g009010, Sopen07g015720, Sopen03g036390, Sopen11g030220, Sopen03g014680, Sopen11g006060, Sopen06g009530, Sopen03g034600, Sopen12g019890, Sopen01g013650, Sopen03g025110, Sopen01g040890, Sopen08g026760, Sopen06g005780, Sopen02g009870, Sopen12g012960,
Sopen08g011120, Sopen03g027140, Sopen05g003050, Sopen11g018480, Sopen06g032490, Sopen10g028140, Sopen05g019290, Sopen09g013320, Sopen07g032840, Sopen12g004970, Sopen10g025020, Sopen10g023590, Sopen09g007620, Sopen08g017920, Sopen02g014930, Sopen09g005480, Sopen05g032460, Sopen09g026350, Sopen12g022640, Sopen09g005270, Sopen05g024430, Sopen05g033560, Sopen01g009220, Sopen02g018340, Sopen07g025740,
Sopen10g015800, Sopen01g008880, Sopen11g003210, Sopen05g021330, Sopen04g007940, Sopen11g025370, Sopen12g029260, Sopen12g012380, Sopen00g004090, Sopen04g023750, Sopen04g020930, Sopen02g013150, Sopen04g034200, Sopen04g008150, Sopen09g019150, Sopen04g028550, Sopen01g012870, Sopen04g014170, Sopen01g046800, Sopen02g010280, Sopen07g019960, Sopen10g034120, Sopen05g003650, Sopen01g043190, Sopen11g025420,
Sopen12g018810, Sopen03g009970, Sopen04g034210, Sopen05g024670, Sopen02g007550, Sopen04g024260, Sopen08g007070, Sopen09g002880, Sopen10g012950, Sopen09g008980, Sopen10g005050, Sopen10g005700, Sopen08g022490, Sopen12g016250, Sopen11g011660, Sopen08g028830, Sopen08g018260, Sopen09g022570, Sopen05g023590, Sopen05g009360, Sopen04g018060, Sopen11g023340, Sopen01g021540, Sopen07g010300, Sopen06g033230,
Sopen06g010080, Sopen01g046360, Sopen01g032390, Sopen01g035550, Sopen08g030140, Sopen02g036530, Sopen07g031930, Sopen11g006160, Sopen11g003380, Sopen08g031390, Sopen06g021380, Sopen09g023880, Sopen02g007510, Sopen05g009990, Sopen04g010930, Sopen12g004270, Sopen08g014090, Sopen01g004820, Sopen06g022640, Sopen06g022620, Sopen06g008180, Sopen09g028040, Sopen06g007490, Sopen07g011580, Sopen05g016740,
Sopen09g025790, Sopen05g030110, Sopen03g016630, Sopen02g001130, Sopen04g034880, Sopen10g027390, Sopen12g033530, Sopen07g027350, Sopen05g032660, Sopen06g020100, Sopen06g005580, Sopen07g005730, Sopen07g010080, Sopen10g022530, Sopen04g003440, Sopen05g027650, Sopen12g014740, Sopen01g007950, Sopen08g003910, Sopen12g032520, Sopen11g009910, Sopen08g013690, Sopen05g030250, Sopen08g007790, Sopen09g023200,
Sopen02g001760, Sopen07g023070, Sopen08g011390, Sopen05g020580, Sopen12g015270, Sopen01g043950, Sopen04g027320, Sopen08g008170, Sopen09g035730, Sopen11g025580, Sopen12g012910, Sopen06g028090, Sopen11g020850, Sopen05g020010, Sopen08g030220, Sopen11g018770, Sopen09g002400, Sopen12g021460, Sopen04g016960, Sopen06g009050, Sopen07g028850, Sopen01g048090, Sopen01g018510, Sopen01g011200, Sopen08g029250,
Sopen06g023530, Sopen09g024600, Sopen02g022230, Sopen10g036020, Sopen03g005220, Sopen12g006470, Sopen01g046290, Sopen02g018360, Sopen05g030870, Sopen09g036290, Sopen12g002120, Sopen09g010620, Sopen01g026620, Sopen12g024480, Sopen08g002420, Sopen10g002610, Sopen12g001160, Sopen06g022550, Sopen02g005880, Sopen01g021350, Sopen01g034320, Sopen03g025050, Sopen09g010830, Sopen03g017860, Sopen09g017100,
Sopen05g011620, Sopen01g031740, Sopen02g028250, Sopen11g002860, Sopen08g005130, Sopen06g032470, Sopen01g028270, Sopen09g024830, Sopen12g015330, Sopen01g030140, Sopen01g053020, Sopen10g010080, Sopen03g011210, Sopen02g034600, Sopen09g018330, Sopen01g019370, Sopen09g013230, Sopen03g013300, Sopen07g029040, Sopen01g012560, Sopen05g009300, Sopen03g027470, Sopen00g012050, Sopen06g016560, Sopen09g035690,
Sopen05g029030, Sopen01g038890, Sopen02g014970, Sopen10g011410, Sopen02g002380, Sopen06g025860, Sopen05g028230, Sopen08g024470, Sopen02g028870, Sopen00g004920, Sopen09g025810, Sopen03g023780, Sopen06g029010, Sopen07g018850, Sopen11g012660, Sopen02g004840, Sopen01g035140, Sopen06g021780, Sopen03g032010, Sopen08g006810, Sopen05g028770, Sopen10g019510, Sopen02g016430, Sopen01g004830, Sopen02g012610,
Sopen04g024560, Sopen09g027390, Sopen07g007310, Sopen03g010020, Sopen06g025460, Sopen08g004570, Sopen03g024220, Sopen12g005580, Sopen09g007400, Sopen04g008090, Sopen04g017380, Sopen07g019160, Sopen01g051910, Sopen01g046000, Sopen09g016510, Sopen07g003280, Sopen07g030790, Sopen09g023300, Sopen03g026740, Sopen06g010860, Sopen12g004860, Sopen10g018620, Sopen00g004100, Sopen08g006730, Sopen03g001920,
Sopen03g039690, Sopen05g001580, Sopen05g028370, Sopen02g004160, Sopen03g037880, Sopen12g026330, Sopen08g005200, Sopen11g009800, Sopen09g007480, Sopen07g011410, Sopen06g011020, Sopen10g021240, Sopen06g009000, Sopen06g032510, Sopen04g012580, Sopen07g018340, Sopen09g035090, Sopen11g019280, Sopen02g025470, Sopen11g024960, Sopen09g024460, Sopen07g012230, Sopen12g003630, Sopen11g010080, Sopen12g026900,
Sopen10g004620, Sopen09g026040, Sopen12g008270, Sopen01g028880, Sopen02g036410, Sopen06g018290, Sopen01g021240, Sopen04g009100, Sopen06g008120, Sopen04g001500, Sopen09g014190, Sopen02g021150, Sopen06g023580, Sopen02g034880, Sopen09g015900, Sopen10g006930, Sopen03g040640, Sopen09g032720, Sopen03g004910, Sopen06g025200, Sopen03g022820, Sopen03g002740, Sopen09g033610, Sopen00g009870, Sopen06g033930,
Sopen02g022120, Sopen07g003250, Sopen11g018270, Sopen12g033510, Sopen12g030000, Sopen03g037870, Sopen05g021960, Sopen03g017790, Sopen04g030950, Sopen12g033670, Sopen09g020340, Sopen12g014560, Sopen02g035590, Sopen03g037410, Sopen06g009890, Sopen10g034620, Sopen06g014710, Sopen01g034050, Sopen08g028940, Sopen10g019200, Sopen12g025010, Sopen06g021610, Sopen03g038960, Sopen00g010610, Sopen03g025250,
Sopen07g002540, Sopen06g018260, Sopen10g015940, Sopen11g011730, Sopen09g019510, Sopen07g026860, Sopen04g015820, Sopen12g030070, Sopen10g027200, Sopen02g001450, Sopen07g030050, Sopen10g023070, Sopen03g041540, Sopen03g011830, Sopen07g019690, Sopen01g025890, Sopen09g018170, Sopen07g029460, Sopen01g003130, Sopen06g022220, Sopen12g001460, Sopen10g009600, Sopen03g010270, Sopen05g028910, Sopen04g027230,
Sopen06g033470, Sopen10g027820, Sopen00g008180, Sopen11g027760, Sopen10g012310, Sopen01g030640, Sopen10g013250, Sopen09g022690, Sopen03g009090, Sopen10g032390, Sopen12g023910, Sopen09g030760, Sopen01g021900, Sopen01g047150, Sopen01g011930, Sopen01g033420, Sopen03g004130, Sopen01g044640, Sopen10g032300, Sopen05g034070, Sopen01g011630, Sopen07g024220, Sopen10g010210, Sopen07g009550, Sopen01g051110,
Sopen03g021390, Sopen02g004520, Sopen09g033000, Sopen11g011300, Sopen09g018890, Sopen04g008080, Sopen11g016050, Sopen03g024750, Sopen05g021420, Sopen02g028890, Sopen09g021550, Sopen08g017780, Sopen06g023170, Sopen02g001730, Sopen08g011740, Sopen01g015560, Sopen10g020090, Sopen03g007450, Sopen04g014140, Sopen04g014670, Sopen12g030990, Sopen10g031160, Sopen10g016910, Sopen05g012750, Sopen04g018070,
Sopen07g029540, Sopen12g004960, Sopen12g009620, Sopen11g022320, Sopen10g035830, Sopen10g035730, Sopen10g010520, Sopen09g031420, Sopen11g001230, Sopen04g033220, Sopen07g018440, Sopen02g002560, Sopen07g006350, Sopen08g013290, Sopen11g002820, Sopen09g010380, Sopen09g027850, Sopen07g025160, Sopen09g010390, Sopen08g016250, Sopen01g001850, Sopen06g022210, Sopen10g028420, Sopen01g046450, Sopen01g033730,
Sopen10g010370, Sopen10g023440, Sopen07g014480, Sopen12g016060, Sopen03g017130, Sopen01g008940, Sopen04g036500, Sopen05g030380, Sopen01g009280, Sopen01g029670, Sopen02g021590, Sopen07g026580, Sopen06g014330, Sopen09g009950, Sopen07g009570, Sopen04g027980, Sopen01g023280, Sopen09g003080, Sopen02g011170, Sopen05g016780, Sopen06g016370, Sopen01g040690, Sopen03g016330, Sopen07g008460, Sopen09g021480,
Sopen01g053300, Sopen08g008080, Sopen08g019530, Sopen05g021550, Sopen01g021020, Sopen03g032030, Sopen10g028520, Sopen08g016490, Sopen01g038640, Sopen04g003250, Sopen08g030710, Sopen11g004080, Sopen01g012070, Sopen07g024140, Sopen02g026070, Sopen10g026760, Sopen02g012500, Sopen07g022060, Sopen07g030630, Sopen06g008880, Sopen09g018320, Sopen11g014570, Sopen09g012760, Sopen01g045480, Sopen06g005130,
Sopen10g025050, Sopen12g018940, Sopen01g008700, Sopen01g024150, Sopen11g003750, Sopen07g004540, Sopen09g018820, Sopen10g013140, Sopen07g017800, Sopen01g039560, Sopen05g003960, Sopen07g019730, Sopen11g016930, Sopen03g017950, Sopen03g001140, Sopen12g011530, Sopen01g009610, Sopen04g008070, Sopen00g011780, Sopen01g031650, Sopen12g002440, Sopen12g017820, Sopen01g013570, Sopen10g010030, Sopen01g003510,
Sopen06g008540, Sopen06g015020, Sopen02g018350, Sopen04g012890, Sopen07g002260, Sopen00g005840, Sopen08g017730, Sopen12g025120, Sopen06g029950, Sopen09g013490, Sopen04g032150, Sopen01g030920, Sopen03g010630, Sopen07g002550, Sopen02g036490, Sopen02g020420, Sopen04g035150, Sopen05g033310, Sopen01g011170, Sopen07g003950, Sopen11g009170, Sopen07g002790, Sopen01g025240, Sopen07g010840, Sopen09g036390,
Sopen03g008550, Sopen01g019030, Sopen12g008810, Sopen08g025540, Sopen01g011060, Sopen06g004140, Sopen08g030150, Sopen12g012260, Sopen10g022090, Sopen10g006940, Sopen03g012850, Sopen08g017560, Sopen03g024420, Sopen07g029360, Sopen12g008690, Sopen08g008360, Sopen06g008490, Sopen01g029240, Sopen04g009370, Sopen06g007640, Sopen09g020590, Sopen01g024450, Sopen03g017720, Sopen03g021950, Sopen08g003220,
Sopen00g011420, Sopen05g014040, Sopen07g017690, Sopen09g024150, Sopen06g016620, Sopen09g010990, Sopen04g005660, Sopen01g032770, Sopen12g010060, Sopen05g005250, Sopen10g035360, Sopen03g009070, Sopen00g011730, Sopen03g027130, Sopen12g033720, Sopen04g013000, Sopen06g008900, Sopen10g020570, Sopen04g017840, Sopen07g019340, Sopen03g029100, Sopen05g006260, Sopen04g030540, Sopen02g037800, Sopen04g020200,
Sopen04g021380, Sopen01g048720, Sopen03g030470, Sopen12g008500, Sopen07g008170, Sopen09g012790, Sopen07g016140, Sopen06g022150, Sopen01g015200, Sopen03g014660, Sopen07g011760, Sopen03g020690, Sopen03g014230, Sopen01g008930, Sopen03g014610, Sopen09g008990, Sopen06g002210, Sopen01g025860, Sopen02g004670, Sopen09g034840, Sopen07g015400, Sopen10g012390, Sopen02g008060, Sopen12g017000, Sopen02g008360,
Sopen08g024700, Sopen11g004810, Sopen02g018410, Sopen05g022650, Sopen03g037050, Sopen06g008020, Sopen11g024170, Sopen10g023690, Sopen01g027080, Sopen07g012080, Sopen11g016560, Sopen04g036170, Sopen10g017980, Sopen08g005880, Sopen08g024460, Sopen04g012540, Sopen06g011800, Sopen04g008840, Sopen06g007280, Sopen10g024450, Sopen09g024200, Sopen09g025280, Sopen01g015030, Sopen10g025600, Sopen02g002150,
Sopen05g027050, Sopen05g026120, Sopen05g017460, Sopen04g007860, Sopen02g035400, Sopen12g006720, Sopen07g016070, Sopen09g017760, Sopen08g003260, Sopen10g021170, Sopen09g022710, Sopen11g016730, Sopen07g018420, Sopen07g003480, Sopen06g018460, Sopen08g013250, Sopen08g024710, Sopen05g019990, Sopen07g018880, Sopen04g009180, Sopen01g015570, Sopen10g006720, Sopen03g020980, Sopen08g007970, Sopen07g029320,
Sopen05g025230, Sopen07g008160, Sopen11g006040, Sopen01g018480, Sopen03g032990, Sopen09g015800, Sopen03g017010, Sopen03g038880, Sopen09g001120, Sopen07g008820, Sopen08g016130, Sopen10g032850, Sopen06g012640, Sopen06g027550, Sopen11g019950, Sopen12g004580, Sopen07g029200
